Acarbose and validamycin biosynthesis - Frankia casuarinae
KEGG pathway fra00525
Organism: Frankia casuarinae (Prokaryotes > Bacteria > Actinomycetota > Frankia)
Genes are placed on KEGG's reference pathway by orthology. The organism may not use every step.
Class: Metabolism > Biosynthesis of other secondary metabolites

Reactions
  D-Glucose 1-phosphate => dTDP-glucose. dTTP + D-Glucose 1-phosphate <=> Diphosphate + dTDP-glucose (R02328, EC 2.7.7.24). Catalysed by glucose-1-phosphate thymidylyltransferase: Francci3_0713.
  dTDP-glucose => dTDP-4-oxo-6-deoxy-D-glucose. dTDP-glucose <=> dTDP-4-oxo-6-deoxy-D-glucose + H2O (R06513, EC 4.2.1.46). Catalysed by dTDP-glucose 4,6-dehydratase: Francci3_1669, Francci3_1294, Francci3_3551.
